Organism: Lotus japonicus
Source: MapMan bin assignment (MapMan store resource 543)

SOS3-SOS2 (6):
lotjagi1g1v0134300, lotjagi1g1v0285500, lotjagi1g1v0414900, lotjagi3g1v0425900, lotjagi4g1v0272000, lotjagi5g1v0041500

Sodium:proton antiporter (1):
lotjagi4g1v0016200

Regulatory factor (1):
lotjagi6g1v0246200

MapMan bin: External stimuli response > salinity > SOS (Salt Overly Sensitive) signalling pathway
Identifier: 26.6.1
Parent bin: External stimuli response > salinity
Child terms with annotated genes: External stimuli response > salinity > SOS (Salt Overly Sensitive) signalling pathway > SOS3-SOS2 signalling (6); External stimuli response > salinity > SOS (Salt Overly Sensitive) signalling pathway > sodium:proton antiporter (SOS1) (1); External stimuli response > salinity > SOS (Salt Overly Sensitive) signalling pathway > regulatory factor (SOS5) (1)
